Klebsiella quasipneumoniae RHBSTW-00268

Carbohydrate-active enzymes of this genome, by CAZy family (locus or protein name [GenBank protein]).
Taxonomy ID: 1463165
Lineage: cellular organisms; Bacteria; Pseudomonadati; Pseudomonadota; Gammaproteobacteria; Enterobacterales; Enterobacteriaceae; Klebsiella; Klebsiella pneumoniae complex
Glycoside Hydrolases (GH) in 59 proteins; GlycosylTransferases (GT) in 46 proteins; Polysaccharide Lyases (PL) in 1 proteins; Carbohydrate Esterases (CE) in 5 proteins; Carbohydrate-Binding Modules (CBM) in 12 proteins

GH1
  HV140_05385 [QLN97781.1]
  HV140_04150 [QLN97555.1]
  HV140_07735 (AscB) [QLN98206.1]
  HV140_11255 [QLN98836.1]
  HV140_04555 [QLN97625.1]
  HV140_06510 [QLN97981.1]
  HV140_16680 [QLN99823.1]
GH2
  HV140_12900 [QLN99134.1]
GH3
  HV140_07780 (BglX) [QLN98215.1]
  HV140_15075 (NagZ) [QLN99526.1]
GH4
  HV140_00445 [QLN96872.1]
  HV140_00100 [QLN96812.1]
  HV140_22720 [QLO00914.1]
  HV140_14550 [QLN99426.1]
GH8
  HV140_01105 (BcsZ) [QLN96993.1]
  HV140_01065 [QLN96985.1]
GH13
  HV140_08895 (AmyA) [QLN98417.1]
  HV140_00820 [QLN96943.1]
  HV140_22080 (TreC) [QLO00802.1]
  HV140_11865 [QLN98947.1]
GH18
  HV140_14720 [QLN99458.1]
GH23
  HV140_22985 [QLO00962.1]
  HV140_21120 (SltY) [QLO00628.1]
  HV140_03865 (MltC) [QLN97500.1]
  HV140_09530 (EmtA) [QLN98529.1]
  HV140_06110 (MltF) [QLN97905.1]
GH23+CBM50+CBM50
  HV140_19880 (MltD) [QLO00405.1]
GH24
  HV140_16375 [QLN99767.1]
GH31
  HV140_16615 [QLN99811.1]
GH32
  HV140_18390 [QLO00128.1]
  HV140_04490 [QLO01272.1]
GH33
  HV140_12785 [QLN99114.1]
GH35
  HV140_06175 [QLN97916.1]
GH37
  HV140_01165 (TreF) [QLN97004.1]
  HV140_09540 [QLN98531.1]
GH42
  HV140_18835 [QLO00210.1]
GH43
  HV140_20460 [QLO00505.1]
GH43+CBM91
  HV140_21815 [QLO00753.1]
GH53
  HV140_18840 [QLO00211.1]
GH77
  HV140_01715 (MalQ) [QLN97103.1]
GH102
  HV140_04925 (MltA) [QLN97693.1]
GH103
  HV140_05500 (MltB) [QLN97802.1]
  HV140_25650 (MltB) [QLO01764.1]
GH104
  HV140_03360 [QLN97410.1]
GH105
  HV140_09060 [QLN98441.1]
GH186
  HV140_15285 (MdoG) [QLN99563.1]
  HV140_11330 [QLN98850.1]
GHnc
  HV140_25985 [QLO01721.1]
  HV140_14230 [QLN99370.1]
  HV140_25265 [QLO01586.1]
  HV140_00825 [QLN96944.1]
  HV140_15120 (YceG) [QLN99534.1]
GT2
  HV140_00655 [QLN96912.1]
  HV140_27405 [QLO01988.1]
  HV140_01395 [QLN97048.1]
  HV140_08150 (fragment) [QLN98281.1]
  HV140_00695 [QLN96920.1]
  HV140_00620 [QLN96905.1]
  HV140_01315 (ArnC) [QLN97032.1]
  HV140_01095 (BcsA) [QLN96991.1]
  HV140_08125 [QLN98276.1]
  HV140_15280 (MdoH) [QLN99562.1]
  HV140_22675 (PgaC) [QLO00905.1]
  HV140_00630 [QLN96907.1]
  HV140_08135 [QLN98278.1]
  HV140_01045 (BcsA) [QLN96982.1]
  HV140_08145 [QLN98280.1]
GT4
  HV140_00640 [QLN96909.1]
  HV140_00635 [QLN96908.1]
  HV140_00665 [QLN96914.1]
GT5
  HV140_25670 (GlgA) [QLO01667.1]
  HV140_01670 (GlgA) [QLN97095.1]
GT9
  HV140_00670 (RfaC) [QLN96915.1]
  HV140_00645 (RfaQ) [QLN96910.1]
  HV140_00675 (RfaF) [QLN96916.1]
GT19
  HV140_20035 (LpxB) [QLO00428.1]
GT20
  HV140_09045 (OtsA) [QLN98439.1]
GT26
  HV140_23705 (RffM) [QLO01087.1]
GT28
  HV140_20560 (MurG) [QLO00525.1]
GT30
  HV140_00625 (WaaA) [QLN96906.1]
GT35
  HV140_25675 (GlgP) [QLO01668.1]
  HV140_01675 (GlgP) [QLN97096.1]
  HV140_15640 [QLN99629.1]
  HV140_01710 (MalP) [QLN97102.1]
GT51
  HV140_06305 (PbpC) [QLN97941.1]
  HV140_02580 (MtgA) [QLN97265.1]
  HV140_01810 (MrcA) [QLN97122.1]
  HV140_20190 (MrcB) [QLO00458.1]
GT56
  HV140_23715 [QLO01089.1]
GT83
  HV140_01330 (ArnT) [QLN97035.1]
GT99+GT2+GTnc
  HV140_08250 [QLN98299.1]
GT119
  HV140_20565 (FtsW) [QLO00526.1]
  HV140_17605 (MrdB) [QLN99983.1]
GT120
  HV140_23710 (WzyE) [QLO01088.1]
GT121
  HV140_00660 [QLN96913.1]
GTnc
  HV140_08140 [QLN98279.1]
PL22
  HV140_04460 [QLN97609.1]
CE4
  HV140_12175 (PuuE) [QLN99003.1]
CE4+GH153
  HV140_22670 (PgaB) [QLO00904.1]
CE8
  HV140_16985 [QLN99882.1]
CE9
  HV140_17445 (NagA) [QLN99960.1]
CE11
  HV140_20530 (LpxC) [QLO00519.1]
CBM34+GH13
  HV140_19300 (MalZ) [QLO00297.1]
CBM41+CBM48+GH13
  HV140_20210 (PulA) [QLO00462.1]
CBM48+GH13
  HV140_01655 (GlgB) [QLN97092.1]
  HV140_25660 (GlgB) [QLO01665.1]
  HV140_01660 (GlgX) [QLN97093.1]
CBM50
  HV140_05185 (NlpD) [QLN97743.1]
  HV140_04220 [QLN97568.1]
  HV140_09150 (MepM) [QLN98458.1]
CBM61+GH53
  HV140_06165 [QLN97915.1]